Organism: Phyllostachys edulis
Source: MapMan bin assignment (PLAZA 5.0)

Glutaredoxin (26):
PH02Gene04256, PH02Gene06313, PH02Gene08275, PH02Gene08528, PH02Gene09188, PH02Gene09636, PH02Gene12115, PH02Gene13984, PH02Gene16068, PH02Gene18518, PH02Gene18521, PH02Gene18685, PH02Gene19702, PH02Gene29323, PH02Gene29487, PH02Gene30107, PH02Gene34303, PH02Gene37872, PH02Gene39680, PH02Gene40247, PH02Gene41861, PH02Gene42203, PH02Gene43138, PH02Gene45089, PH02Gene45631,
PH02Gene47814

MapMan bin: Protein modification > S-glutathionylation
Identifier: 18.8
Parent bin: Protein modification
Child terms with annotated genes: Protein modification > S-glutathionylation > glutaredoxin (26)
